Organism: Drosophila melanogaster

Inferred computationally, by protein orthology, from the curated human pathway; names of forms and residue numbers follow that pathway's proteins.

Steps:

(1) PC is converted to PS by PTDSS1
Inputs: PC [endoplasmic reticulum membrane] + L-Ser [cytosol]
Outputs: PS [endoplasmic reticulum membrane] + Cho [cytosol]
Enzyme or catalyst: Pss [endoplasmic reticulum membrane], transferase activity (EC 2)
Where:
  PC = 1,2-diacyl-sn-glycero-3-phosphocholine
  L-Ser = L-serine zwitterion
  PS = 3-sn-phosphatidyl-L-serine
  Cho = choline
References, PMID: 9642289, 19014349
Follows, from another pathway: CDP-Cho and DAG are converted to PC by CEPT1 at the ER membrane; PC is exchanged with PI by PITPNB; 1-acyl LPC is acylated to PC by LPCAT; 2-acyl LPC is acylated to PC by LPCAT

Participating genes (1): Pss

Name of the pathway: Synthesis of PS
Reactome R-DME-1483101; GO: phosphatidylserine biosynthetic process (GO:0006659)

Parent pathway: Glycerophospholipid biosynthesis

References, PMID: 9642289, 19014349